# Cell cycle organisation > cytokinesis > phragmoplast disassembly

Organism: Coffea canephora
Source: MapMan bin assignment (PLAZA 5.0)

Cell cycle organisation > cytokinesis > phragmoplast disassembly > NACK-PQR signalling pathway (10):
- Cc03_g14980
- Cc06_g11750
- Cc06_g12690
- Cc03_g03360
- Cc06_g10630
- Cc00_g17870
- Cc01_g11790
- Cc01_g11870
- Cc11_g03550
- Cc08_g15160

Cell cycle organisation > cytokinesis > phragmoplast disassembly > Katanin ATP-dependent microtubule severing complex (3):
Cc02_g12720, Cc04_g03670, Cc11_g00320

Identifier: 13.4.4
Parent bin: Cell cycle organisation > cytokinesis
Child terms with annotated genes: Cell cycle organisation > cytokinesis > phragmoplast disassembly > NACK-PQR signalling pathway (10); Cell cycle organisation > cytokinesis > phragmoplast disassembly > Katanin ATP-dependent microtubule severing complex (3)
